Pyrimidine synthesis in Muricomes intestini DSM 29489
Subsystem of AGORA2 Muricomes intestini DSM 29489, a genome-scale metabolic model of Muricomes intestini DSM 29489, version 2.01. It holds 12 reactions and 17 genes.
Reactions are grouped by the subsystem they have in other AGORA2 strains.

reaction | equation | compartment | EC | gene rule | PMID
CBPS: Carbamoyl-Phosphate Synthase (Glutamine-Hydrolysing) | 2 ATP + L-glutamine + Water + Bicarbonate -> 2 ADP + Carbamoyl phosphate + L-glutamate + 2 proton + hydrogenphosphate | cytoplasm | 6.3.5.5 | Muricomes_intestini_DSM_29489__.RAST.CDS.2330 and Muricomes_intestini_DSM_29489__.RAST.CDS.2329 | -
ASPCT: aspartate carbamoyltransferase | L-aspartate + Carbamoyl phosphate -> N-Carbamoyl-L-aspartate + proton + hydrogenphosphate | cytoplasm | 2.1.3.2 | Muricomes_intestini_DSM_29489__.RAST.CDS.1388 or Muricomes_intestini_DSM_29489__.RAST.CDS.1389 | -
DHORTS: Dihydroorotase | (S)-dihydroorotate + Water <-> N-Carbamoyl-L-aspartate + proton | cytoplasm | 3.5.2.3 | Muricomes_intestini_DSM_29489__.RAST.CDS.2965 | -
CTPS2: CTP Synthase (Glutamine) | ATP + L-glutamine + Water + UTP -> ADP + CTP + L-glutamate + 2 proton + hydrogenphosphate | cytoplasm | 6.3.4.2 | Muricomes_intestini_DSM_29489__.RAST.CDS.1049 | -
DHORD2: dihydoorotic acid dehydrogenase (quinone8) | (S)-dihydroorotate + Ubiquinone-8 -> Orotate + Ubiquinol-8 | cytoplasm | 1.3.5.2 | Muricomes_intestini_DSM_29489__.RAST.CDS.2963 and Muricomes_intestini_DSM_29489__.RAST.CDS.2962 | -
OROTPT: Orotidine-5-phosphate pyrophosphate phosphoribosyltransferase | Orotate + 5-Phospho-alpha-D-ribose 1-diphosphate -> Orotidine 5-phosphate + Diphosphate | cytoplasm | 2.4.2.10 | Muricomes_intestini_DSM_29489__.RAST.CDS.2961 | -
OMPDC: Orotidine-5-Phosphate Decarboxylase | proton + Orotidine 5-phosphate -> Carbon dioxide + UMP | cytoplasm | 4.1.1.23 | Muricomes_intestini_DSM_29489__.RAST.CDS.2964 | -
DHORD5: dihydroorotic acid (menaquinone-8) | (S)-dihydroorotate + Menaquinone 8 -> Menaquinol 8 + Orotate | cytoplasm | 1.3.5.2 | Muricomes_intestini_DSM_29489__.RAST.CDS.2963 and Muricomes_intestini_DSM_29489__.RAST.CDS.2962 | -
URIK1: Uridine Kinase (ATP:Uridine) | ATP + Uridine -> ADP + proton + UMP | cytoplasm | 2.7.1.213, 2.7.1.48 | Muricomes_intestini_DSM_29489__.RAST.CDS.230 | -
URIK2: uridine kinase (GTP:Uridine) | GTP + Uridine -> GDP + proton + UMP | cytoplasm | 2.7.1.48 | Muricomes_intestini_DSM_29489__.RAST.CDS.230 | -
URIK3: uridine kinase (ITP:Uridine) | ITP(3-) + Uridine -> proton + IDP(3-) + UMP | cytoplasm | 2.7.1.48 | Muricomes_intestini_DSM_29489__.RAST.CDS.230 | -
YUMPS: yUMP synthetase | alpha-D-Ribose 5-phosphate + uracil <-> Water + Pseudouridine 5-phosphate | cytoplasm | 4.2.1.70 | ((Muricomes_intestini_DSM_29489__.RAST.CDS.335 or Muricomes_intestini_DSM_29489__.RAST.CDS.3532 or Muricomes_intestini_DSM_29489__.RAST.CDS.794) and Muricomes_intestini_DSM_29489__.RAST.CDS.1353) or (unknown gene and Muricomes_intestini_DSM_29489__.RAST.CDS.1626 and unknown gene and Muricomes_intestini_DSM_29489__.RAST.CDS.300 and unknown genes | -